Organism: Flavobacterium crocinum. Proteins placed by automatic annotation (unreviewed entries).

Member: N-acetylmuramic acid 6-phosphate etherase (EC 4.2.1.126). Genes: murQ (HYN56_11725, A0A2S1YLA5), murQ (HYN56_13645, A0A2S1YM98)
  N-acetyl-D-muramate 6-phosphate + H2O = N-acetyl-D-glucosamine 6-phosphate + (R)-lactate [RHEA:26410]

Pathway: N-acetylmuramate degradation (amino-sugar metabolism) in Flavobacterium crocinum.
